L-proline degradation into L-glutamate in Epilithonimonas mollis

Class: Amino-acid degradation. Proteins placed by automatic annotation (unreviewed entries).

Sub-pathway: L-glutamate from L-proline
Step 2 of 2: L-glutamate gamma-semialdehyde dehydrogenase (EC 1.2.1.88). Genes: SAMN05444371_0037 (A0A1M6MY65)
  L-glutamate 5-semialdehyde + NAD(+) + H2O = L-glutamate + NADH + 2 H(+) [RHEA:30235]
